Fat digestion and absorption - Apodemus sylvaticus (European woodmouse)
KEGG pathway asyl04975
Organism: Apodemus sylvaticus (European woodmouse) (Eukaryotes > Animals > Mammals > Rodents)
The steps and any description are KEGG's general ones. This genome's genes are matched to them by orthology.
Class: Organismal Systems > Digestive system

Fat is an important energy source from food. More than 95% of dietary fat is long-chain triacylglycerols (TAG), the remaining being phospholipids (4.5%) and sterols. In the small intestine lumen, dietary TAG is hydrolyzed to fatty acids (FA) and monoacylglycerols (MAG) by pancreatic lipase. These products are then emulsified with the help of phospholipids (PL) and bile acids (BA) present in bile to form micelles. Free FAs and MAGs are taken up by the enterocyte where they are rapidly resynthesized in endoplasmic reticulum (ER) to form TAG. PLs from the diet as well as bile - mainly LPA - too are absorbed by the enterocyte and are acylated to form phosphatidic acid (PA), which is also converted into TAG. Absorbed cholesterol (CL) is acylated to cholesterol esters (CE). Within the ER, TAG joins CE and apolipoprotein B (ApoB) to form chylomicrons that enter circulation through the lymph.

Interactions and regulation (reference wiring, genes placed by orthology)
- Key: -> activation, -| inhibition, => induced expression, =| repressed expression, --- binding, -+- dissociation, ..> indirect effect, -/- lost interaction, ... state change.
- Fabp2 --- Fatty acid
- Fabp1 --- Fatty acid

Genes
- Acat2 (127673556): (RefSeq) acetyl-CoA acetyltransferase, cytosolic isoform X1 [K00626; EC 2.3.1.9]
- Acat1 (127689065): (RefSeq) acetyl-CoA acetyltransferase, mitochondrial [K00626; EC 2.3.1.9]
- Pla2g12b (127669598): (RefSeq) group XIIB secretory phospholipase A2-like protein isoform X1 [K01047; EC 3.1.1.4]
- Pla2g1b (127673049): (RefSeq) phospholipase A2 [K01047; EC 3.1.1.4]
- Pla2g2c (127680149): (RefSeq) putative inactive group IIC secretory phospholipase A2 [K01047; EC 3.1.1.4]
- Pla2g5 (127680151): (RefSeq) phospholipase A2 group V [K01047; EC 3.1.1.4]
- Pla2g2e (127680152): (RefSeq) group IIE secretory phospholipase A2 [K01047; EC 3.1.1.4]
- Pla2g2f (127681520): (RefSeq) group IIF secretory phospholipase A2 [K01047; EC 3.1.1.4]
- Pla2g2d (127681521): (RefSeq) group IID secretory phospholipase A2 [K01047; EC 3.1.1.4]
- Pla2g2a (127681523): (RefSeq) phospholipase A2, membrane associated isoform X1 [K01047; EC 3.1.1.4]
- Pla2g12a (127682697): (RefSeq) group XIIA secretory phospholipase A2 [K01047; EC 3.1.1.4]
- 127694514: group 10 secretory phospholipase A2 [K01047; EC 3.1.1.4]
- Pla2g3 (127696622): (RefSeq) group 3 secretory phospholipase A2 [K01047; EC 3.1.1.4]
- 127670636: phospholipid phosphatase 2-like [K01080; EC 3.1.3.4, 3.1.3.113, 3.1.3.114, 3.1.3.115]
- Abca1 (127680801): ATP-binding cassette, subfamily A (ABC1), member 1 [K05641]
- Abcg5 (127686758): ATP-binding cassette, subfamily G (WHITE), member 5 (sterolin 1) [K05683]
- Abcg8 (127686759): ATP-binding cassette, subfamily G (WHITE), member 8 (sterolin 2) [K05684]
- Cd36 (127678284): (RefSeq) platelet glycoprotein 4 [K06259]
- Slc27a1 (127668887): solute carrier family 27 (fatty acid transporter), member 1/4 [K08745; EC 6.2.1.-]
- Slc27a4 (127685150): solute carrier family 27 (fatty acid transporter), member 1/4 [K08745; EC 6.2.1.-]
- Fabp1 (127677503): fatty acid-binding protein 1, liver [K08750]
- Fabp2 (127682101): fatty acid-binding protein 2, intestinal [K08751]
- Apoa1 (127689127): (RefSeq) apolipoprotein A-I [K08757]
- Apoa4 (127689126): apolipoprotein A-IV [K08760]
- Dgat1 (127667723): diacylglycerol O-acyltransferase 1 [K11155; EC 2.3.1.20, 2.3.1.75, 2.3.1.76]
- Dgat2 (127665526): diacylglycerol O-acyltransferase 2 [K11160; EC 2.3.1.20, 2.3.1.75]
- Cel (127685132): (RefSeq) bile salt-activated lipase [K12298; EC 3.1.1.3, 3.1.1.13]
- Agpat1 (127670079): lysophosphatidate acyltransferase [K13509; EC 2.3.1.51]
- Agpat2 (127685098): lysophosphatidate acyltransferase [K13509; EC 2.3.1.51]
- Scarb1 (127672620): (RefSeq) scavenger receptor class B member 1 [K13885]
- Pnlip (127685436): pancreatic triacylglycerol lipase [K14073; EC 3.1.1.3]
- Pnliprp1 (127685430): pancreatic lipase-related protein 1 [K14074; EC 3.1.1.3]
- 127685421: pancreatic lipase-related protein 2 [K14075; EC 3.1.1.3]
- 127677435: gastric triacylglycerol lipase [K14452; EC 3.1.1.3]
- Got2 (127671748): aspartate aminotransferase, mitochondrial [K14455; EC 2.6.1.1]
- Mogat2 (127665520): 2-acylglycerol O-acyltransferase 2 [K14457; EC 2.3.1.22]
- Clps (127669991): colipase [K14460]
- Npc1l1 (127696782): Niemann-Pick C1-like protein 1 [K14461]
- Apob (127686729): (RefSeq) apolipoprotein B-100 [K14462]
- Mttp (127682503): microsomal triglyceride transfer protein large subunit [K14463]
